One subsystem of Lelliottia_amnigena_S16_bc16_testmultiplegenomes (TheMEMOLab/SalmonMicrobialGenomeAtlas_SMGA), a genome-scale metabolic model of Lelliottia amnigena: 4 reactions and 9 genes.

- 2,3-Dihydroxybenzoate + ATP + H+ → (2,3-Dihydroxybenzoyl)adenylate + Diphosphate in the cytosol. 2,3-dihydroxybenzoate adenylate synthase (EC 2.7.7.58), encoded by Lelliottia_amnigena_S16_bc16__testmultiplegenomes.RAST.CDS.1223 or Lelliottia_amnigena_S16_bc16__testmultiplegenomes.RAST.CDS.1222.
- Malonate + H+ → Acetate + CO2 in the cytosol. Malonate decarboxylase, encoded by Lelliottia_amnigena_S16_bc16__testmultiplegenomes.RAST.CDS.2826 or Lelliottia_amnigena_S16_bc16__testmultiplegenomes.RAST.CDS.2823 or Lelliottia_amnigena_S16_bc16__testmultiplegenomes.RAST.CDS.2825 or Lelliottia_amnigena_S16_bc16__testmultiplegenomes.RAST.CDS.2827.
- NADP+ + Protein dithiol ⇌ H+ + NADPH + Protein disulfide in the cytosol. NADPH protein-disulfide oxidoreductase, encoded by Lelliottia_amnigena_S16_bc16__testmultiplegenomes.RAST.CDS.2025 or Lelliottia_amnigena_S16_bc16__testmultiplegenomes.RAST.CDS.2024.
- H2O + Peptide-L-methionine + Oxidized thioredoxin ⇌ Peptide-L-methionine (R)-S-oxide + Reduced thioredoxin in the cytosol. Peptide-methionine thioredoxin-disulfide S-oxidoreductase, encoded by Lelliottia_amnigena_S16_bc16__testmultiplegenomes.RAST.CDS.583.

Genes: Lelliottia_amnigena_S16_bc16__testmultiplegenomes.RAST.CDS.1223, Lelliottia_amnigena_S16_bc16__testmultiplegenomes.RAST.CDS.1222, Lelliottia_amnigena_S16_bc16__testmultiplegenomes.RAST.CDS.2826, Lelliottia_amnigena_S16_bc16__testmultiplegenomes.RAST.CDS.2823, Lelliottia_amnigena_S16_bc16__testmultiplegenomes.RAST.CDS.2825, Lelliottia_amnigena_S16_bc16__testmultiplegenomes.RAST.CDS.2827, Lelliottia_amnigena_S16_bc16__testmultiplegenomes.RAST.CDS.2025, Lelliottia_amnigena_S16_bc16__testmultiplegenomes.RAST.CDS.2024, Lelliottia_amnigena_S16_bc16__testmultiplegenomes.RAST.CDS.583

Subsystem: Others